Pathway: Tryptophan metabolism - Candidatus Bodocaedibacter vickermanii
KEGG pathway pbal00380
Organism: Candidatus Bodocaedibacter vickermanii (Prokaryotes > Bacteria > Alphaproteobacteria > Bodocaedibacter)
Projected from a reference pathway through KEGG orthologs, so not all of it need apply to this organism.
Only part of this genome's gene assignments is listed here.
Class: Metabolism > Amino acid metabolism

## Reactions
2-Oxoadipate => Glutaryl-CoA. 2-Oxoadipate + CoA + NAD+ <=> Glutaryl-CoA + CO2 + NADH + H+ (R01933, EC 1.2.1.-). Catalysed by dihydrolipoyl dehydrogenase: lpd3 (CPBP_00904), CPBP_01068; 2-oxoglutarate dehydrogenase E2 component (dihydrolipoamide succinyltransferase): sucB (CPBP_00793).
Crotonoyl-CoA => (S)-3-Hydroxybutanoyl-CoA. (S)-3-Hydroxybutanoyl-CoA <=> Crotonoyl-CoA + H2O (R03026, EC 4.2.1.17). Catalysed by enoyl-CoA hydratase: echA8 (CPBP_00410).
Acetoacetyl-CoA => Acetyl-CoA. 2 Acetyl-CoA <=> CoA + Acetoacetyl-CoA (R00238, EC 2.3.1.9). Catalysed by acetyl-CoA C-acetyltransferase: thlA (CPBP_00279).
